One subsystem of EMBL GEMs Thioalkalivibrio versutus D301, a genome-scale metabolic model of Thioalkalivibrio versutus D301: 5 reactions and 4 genes.
The model file names no subsystems; reactions are grouped by the subsystem or pathway that their identifiers have in BiGG, VMH, KEGG or MetaCyc, so a group may be only a fragment of its pathway.

- Acetyl-CoA + Glyoxylate + H2O => CoA + H+ + L-Malate in the cytosol. Malate synthase (EC 2.3.3.9), no gene assigned.
- L-Malate + NAD+ => CO2 + NADH + Pyruvate in the cytosol. Malic enzyme (NAD) (EC 1.1.1.39), encoded by WP_018168921.1.
- H2O + Diphosphate => H+ + 2 Phosphate in the cytosol. Inorganic diphosphatase (EC 3.6.1.1), encoded by WP_018144089.1 or WP_018145818.1.
- H2O + Inorganic triphosphate => H+ + Phosphate + Diphosphate in the cytosol. Inorganic triphosphatase (EC 3.6.1.25), encoded by WP_018145818.1.
- CO2 + H2O + Phosphoenolpyruvate => H+ + Oxaloacetate + Phosphate in the cytosol. Phosphoenolpyruvate carboxylase (EC 4.1.1.31), encoded by WP_018938015.1.

Subsystem: Anaplerotic Reactions